Galactose metabolism in Lujinxingia litoralis

Class: Carbohydrate metabolism. Proteins placed by automatic annotation (unreviewed entries).

Member: UDP-glucose 4-epimerase (EC 5.1.3.2). Genes: galE (DL240_06035, A0A328C9P9)
  UDP-alpha-D-glucose = UDP-alpha-D-galactose [RHEA:22168]
